A KEGG organism pathway
Organism: Crocosphaera subtropica (Prokaryotes > Bacteria > Cyanobacteriota > Crocosphaera)
Projected from a reference pathway through KEGG orthologs, so not all of it need apply to this organism.

## Reactions
Indole-3-acetaldehyde => Indole-3-acetate. Indole-3-acetaldehyde + NAD+ + H2O <=> Indole-3-acetate + NADH + H+ (R02678, EC 1.2.1.3). Catalysed by aldehyde dehydrogenase (NAD+): cce_2680, cce_3229.
(Indol-3-yl)acetamide => Indole-3-acetate. (Indol-3-yl)acetamide + H2O <=> Indole-3-acetate + Ammonia (R03096, EC 3.5.1.4). Catalysed by amidase: cce_4076.
2-Oxoadipate => Glutaryl-CoA. 2-Oxoadipate + CoA + NAD+ <=> Glutaryl-CoA + CO2 + NADH + H+ (R01933, EC 1.2.1.-). Catalysed by dihydrolipoyl dehydrogenase: lpdA (cce_0735).
5-Hydroxyindoleacetaldehyde => 5-Hydroxyindoleacetate. 5-Hydroxyindoleacetaldehyde + NAD+ + H2O <=> 5-Hydroxyindoleacetate + H+ + NADH (R04903, EC 1.2.1.3). Catalysed by aldehyde dehydrogenase (NAD+): cce_2680, cce_3229.

Name of this pathway: Tryptophan metabolism - Crocosphaera subtropica
KEGG pathway cyt00380
Class: Metabolism > Amino acid metabolism
